One subsystem of AGORA2 Paeniclostridium sordellii W10, a genome-scale metabolic model of Paeniclostridium sordellii W10, version 2.01: 151 reactions and 22 genes (part 2 of 2).
Reactions are grouped by the subsystem they have in other AGORA2 strains.

- H+ + Phosphatidylserine (14-methyl-hexadecanoyl, anteiso-C17) => CO2 + Phosphatidylethanolamine (14-methyl-hexadecanoyl, anteiso-C17) in the cytoplasm. anteisoheptadecanoyl-phosphatidylserine decarboxylase (EC 4.1.1.65), no gene assigned.
- Glycerol 3-phosphate + H+ + fa1coa,Iso-C14:0 CoA Isotetradecanoyl-CoA => 1-isotetradecanoyl-sn-glycerol 3-phosphate (12-methyl-tridecanoyl, iso-C14) + CoA in the cytoplasm. isotetradecanoyl-glycerol-3-phosphate O-acyltransferase (EC 2.3.1.15), encoded by Paeniclostridium_sordellii_W10__.RAST.CDS.2582 and Paeniclostridium_sordellii_W10__.RAST.CDS.2635.
- 1-isotetradecanoyl-sn-glycerol 3-phosphate (12-methyl-tridecanoyl, iso-C14) + fa1coa,Iso-C14:0 CoA Isotetradecanoyl-CoA => CoA + H+ + 1,2-diisotetradecanoyl-sn-glycerol 3-phosphate (12-methyl-tridecanoyl, iso-C14) in the cytoplasm. isotetradecanoyl-1-acylglycerol-3-phosphate O-acyltransferase (EC 2.3.1.51), encoded by Paeniclostridium_sordellii_W10__.RAST.CDS.2225 or Paeniclostridium_sordellii_W10__.RAST.CDS.2190.
- CTP + H+ + 1,2-diisotetradecanoyl-sn-glycerol 3-phosphate (12-methyl-tridecanoyl, iso-C14) => CDP-1,2-diisotetradecanoylglycerol (12-methyl-tridecanoyl, iso-C14) + Diphosphate in the cytoplasm. isotetradecanoyl-phosphatidate cytidylyltransferase (EC 2.7.7.41), encoded by Paeniclostridium_sordellii_W10__.RAST.CDS.3061.
- CDP-1,2-diisotetradecanoylglycerol (12-methyl-tridecanoyl, iso-C14) + Glycerol 3-phosphate => CMP + H+ + Phosphatidylglycerophosphate (12-methyltridecanoyl, iso-C14) in the cytoplasm. isotetradecanoyl-CDPdiacylglycerolsn-glycerol-3-phosphate 3-phosphatidyltransferase (EC 2.7.8.5), encoded by Paeniclostridium_sordellii_W10__.RAST.CDS.3048 or Paeniclostridium_sordellii_W10__.RAST.CDS.968.
- Glycerol 3-phosphate + H+ + fa3coa,Iso-C15:0 CoA Isopentadecanoyl-CoA => 1-isopentadecanoyl-sn-glycerol 3-phosphate (13-methyl-tetradecanoyl, iso-C15) + CoA in the cytoplasm. isopentadecanoyl-glycerol-3-phosphate O-acyltransferase (EC 2.3.1.15), encoded by Paeniclostridium_sordellii_W10__.RAST.CDS.2635 and Paeniclostridium_sordellii_W10__.RAST.CDS.2582.
- 1-isopentadecanoyl-sn-glycerol 3-phosphate (13-methyl-tetradecanoyl, iso-C15) + fa3coa,Iso-C15:0 CoA Isopentadecanoyl-CoA => CoA + H+ + 1,2-diisopentadecanoyl-sn-glycerol 3-phosphate (13-methyl-tetradecanoyl, iso-C15) in the cytoplasm. isopentadecanoyl-1-acylglycerol-3-phosphate O-acyltransferase (EC 2.3.1.51), encoded by Paeniclostridium_sordellii_W10__.RAST.CDS.2190 or Paeniclostridium_sordellii_W10__.RAST.CDS.2225.
- CTP + H+ + 1,2-diisopentadecanoyl-sn-glycerol 3-phosphate (13-methyl-tetradecanoyl, iso-C15) => CDP-1,2-diisopentadecanoylglycerol (13-methyl-tetradecanoyl, iso-C15) + Diphosphate in the cytoplasm. isopentadecanoyl-phosphatidate cytidylyltransferase (EC 2.7.7.41), encoded by Paeniclostridium_sordellii_W10__.RAST.CDS.3061.
- CDP-1,2-diisopentadecanoylglycerol (13-methyl-tetradecanoyl, iso-C15) + Glycerol 3-phosphate => CMP + H+ + Phosphatidylglycerophosphate (13-methyltetradecanoyl, iso-C15) in the cytoplasm. isopentadecanoyl-CDPdiacylglycerolsn-glycerol-3-phosphate 3-phosphatidyltransferase (EC 2.7.8.5), encoded by Paeniclostridium_sordellii_W10__.RAST.CDS.3048 or Paeniclostridium_sordellii_W10__.RAST.CDS.968.
- Glycerol 3-phosphate + H+ + fa6coa,Iso-C16:0 CoA Isohexadecanoyl-CoA => 1-isohexadecanoyl-sn-glycerol 3-phosphate (14-methyl-pentadecanoyl, iso-C16) + CoA in the cytoplasm. isohexadecanoyl-glycerol-3-phosphate O-acyltransferase (EC 2.3.1.15), encoded by Paeniclostridium_sordellii_W10__.RAST.CDS.2635 and Paeniclostridium_sordellii_W10__.RAST.CDS.2582.
- 1-isohexadecanoyl-sn-glycerol 3-phosphate (14-methyl-pentadecanoyl, iso-C16) + fa6coa,Iso-C16:0 CoA Isohexadecanoyl-CoA => CoA + H+ + 1,2-diisohexadecanoyl-sn-glycerol 3-phosphate (14-methyl-pentadecanoyl, iso-C16) in the cytoplasm. isohexadecanoyl-1-acylglycerol-3-phosphate O-acyltransferase (EC 2.3.1.51), encoded by Paeniclostridium_sordellii_W10__.RAST.CDS.2225 or Paeniclostridium_sordellii_W10__.RAST.CDS.2190.
- CTP + H+ + 1,2-diisohexadecanoyl-sn-glycerol 3-phosphate (14-methyl-pentadecanoyl, iso-C16) => CDP-1,2-diisohexadecanoylglycerol (14-methyl-pentadecanoyl, iso-C16) + Diphosphate in the cytoplasm. isohexadecanoyl-phosphatidate cytidylyltransferase (EC 2.7.7.41), encoded by Paeniclostridium_sordellii_W10__.RAST.CDS.3061.
- CDP-1,2-diisohexadecanoylglycerol (14-methyl-pentadecanoyl, iso-C16) + Glycerol 3-phosphate => CMP + H+ + Phosphatidylglycerophosphate (14-methylpentadecanoyl, iso-C16) in the cytoplasm. isohexadecanoyl-CDPdiacylglycerolsn-glycerol-3-phosphate 3-phosphatidyltransferase (EC 2.7.8.5), encoded by Paeniclostridium_sordellii_W10__.RAST.CDS.968 or Paeniclostridium_sordellii_W10__.RAST.CDS.3048.
- Glycerol 3-phosphate + fa11coa, Iso-C17:0 CoA Isoheptadecanoyl-CoA => 1-isoheptadecanoyl-sn-glycerol 3-phosphate (15-methyl-hexadecanoyl, iso-C17) + CoA in the cytoplasm. isoheptadecanoyl-glycerol-3-phosphate O-acyltransferase (EC 2.3.1.15), encoded by Paeniclostridium_sordellii_W10__.RAST.CDS.2582 and Paeniclostridium_sordellii_W10__.RAST.CDS.2635.
- 1-isoheptadecanoyl-sn-glycerol 3-phosphate (15-methyl-hexadecanoyl, iso-C17) + fa11coa, Iso-C17:0 CoA Isoheptadecanoyl-CoA => CoA + 1,2-diisoheptadecanoyl-sn-glycerol 3-phosphate (15-methyl-hexadecanoyl, iso-C17) in the cytoplasm. isoheptadecanoyl-1-acylglycerol-3-phosphate O-acyltransferase (EC 2.3.1.51), encoded by Paeniclostridium_sordellii_W10__.RAST.CDS.2190 or Paeniclostridium_sordellii_W10__.RAST.CDS.2225.
- CTP + H+ + 1,2-diisoheptadecanoyl-sn-glycerol 3-phosphate (15-methyl-hexadecanoyl, iso-C17) => CDP-1,2-diisoheptadecanoylglycerol (15-methyl-hexadecanoyl, iso-C17) + Diphosphate in the cytoplasm. isoheptadecanoyl-phosphatidate cytidylyltransferase (EC 2.7.7.41), encoded by Paeniclostridium_sordellii_W10__.RAST.CDS.3061.
- CDP-1,2-diisoheptadecanoylglycerol (15-methyl-hexadecanoyl, iso-C17) + Glycerol 3-phosphate => CMP + H+ + Phosphatidylglycerophosphate (15-methyl-hexadecanoyl, iso-C17) in the cytoplasm. isoheptadecanoyl-CDPdiacylglycerolsn-glycerol-3-phosphate 3-phosphatidyltransferase (EC 2.7.8.5), encoded by Paeniclostridium_sordellii_W10__.RAST.CDS.3048 or Paeniclostridium_sordellii_W10__.RAST.CDS.968.
- H2O + Phosphatidylglycerophosphate (15-methyl-hexadecanoyl, iso-C17) => Phosphatidylglycerol (15-methyl-hexadecanoyl, iso-C17) + phosphate in the cytoplasm. isoheptadecanoyl-Phosphatidylglycerophosphate phosphohydrolase (EC 3.1.3.27), no gene assigned.
- CDP-1,2-diisoheptadecanoylglycerol (15-methyl-hexadecanoyl, iso-C17) + L-serine => CMP + H+ + Phosphatidylserine (15-methyl-hexadecanoyl, iso-C17) in the cytoplasm. isoheptadecanoyl-CDPdiacylglycerol-serine O-phosphatidyltransferase (EC 2.7.8.8), no gene assigned.
- H+ + Phosphatidylserine (15-methyl-hexadecanoyl, iso-C17) => CO2 + Phosphatidylethanolamine (15-methyl-hexadecanoyl, iso-C17) in the cytoplasm. isoheptadecanoyl-phosphatidylserine decarboxylase (EC 4.1.1.65), no gene assigned.
- CTP + Glycerol 3-phosphate + H+ => CDPglycerol + Diphosphate in the cytoplasm. glycerol-3-phosphate cytidylyltransferase (EC 2.7.7.39), encoded by Paeniclostridium_sordellii_W10__.RAST.CDS.3589.
- Glycerol 3-phosphate + NADP+ => Dihydroxyacetone phosphate + H+ + NADPH in the cytoplasm. glycerol-3-phosphate dehydrogenase (NADP) (EC 1.1.1.94), encoded by Paeniclostridium_sordellii_W10__.RAST.CDS.992 or Paeniclostridium_sordellii_W10__.RAST.CDS.2583.
- CDP-1,2-dioctadecanoylglycerol + L-serine => CMP + H+ + phosphatidylserine (dioctadecanoyl, n-C18:0) in the cytoplasm. Phosphatidylserine syntase (n-C18:0) (EC 2.7.8.8), no gene assigned.
- H+ + phosphatidylserine (dioctadecanoyl, n-C18:0) => CO2 + phosphatidylethanolamine (dioctadecanoyl, n-C18:0) in the cytoplasm. Phosphatidylserine decarboxylase (n-C18:0) (EC 4.1.1.65), no gene assigned.
- Acetyl-CoA + H2O + 2,3,4,5-Tetrahydrodipicolinate <=> N Acetyl L 2 amino 6 oxopimelate + CoA in the cytoplasm. apolipoprotein N acyl transferase (EC 2.3.1.-), encoded by Paeniclostridium_sordellii_W10__.RAST.CDS.837.
- ATP + CoA + Pimelate => AMP + Pimeloyl-CoA + Diphosphate in the cytoplasm. 6-carboxyhexanoate-CoA ligase (EC 6.2.1.14), encoded by Paeniclostridium_sordellii_W10__.RAST.CDS.51.
- 1,2-Diacyl-sn-glycerol (didodecanoyl, n-C12:0) + ATP => ADP + H+ + 1,2-didodecanoyl-sn-glycerol 3-phosphate in the cytoplasm. diacylglycerol kinase (n-C12:0) (EC 2.7.1.107), encoded by Paeniclostridium_sordellii_W10__.RAST.CDS.1112.
- 1,2-Diacyl-sn-glycerol (ditetradecanoyl, n-C14:0) + ATP => ADP + H+ + 1,2-ditetradecanoyl-sn-glycerol 3-phosphate in the cytoplasm. diacylglycerol kinase (n-C14:0) (EC 2.7.1.107), encoded by Paeniclostridium_sordellii_W10__.RAST.CDS.1112.
- 1,2-Diacyl-sn-glycerol (ditetradec-7-enoyl, n-C14:1) + ATP => ADP + H+ + 1,2-ditetradec-7-enoyl-sn-glycerol 3-phosphate in the cytoplasm. diacylglycerol kinase (n-C14:1) (EC 2.7.1.107), encoded by Paeniclostridium_sordellii_W10__.RAST.CDS.1112.
- 1,2-Diacyl-sn-glycerol (dihexadecanoyl, n-C16:0) + ATP => ADP + H+ + 1,2-dihexadecanoyl-sn-glycerol 3-phosphate in the cytoplasm. diacylglycerol kinase (n-C16:0) (EC 2.7.1.107), encoded by Paeniclostridium_sordellii_W10__.RAST.CDS.1112.
- 1,2-Diacyl-sn-glycerol (dihexadec-9-enoyl, n-C16:1) + ATP => ADP + H+ + 1,2-dihexadec-9-enoyl-sn-glycerol 3-phosphate in the cytoplasm. diacylglycerol kinase (n-C16:1) (EC 2.7.1.107), encoded by Paeniclostridium_sordellii_W10__.RAST.CDS.1112.
- 1,2-Diacyl-sn-glycerol (dioctadecanoyl, n-C18:0) + ATP => ADP + H+ + 1,2-dioctadecanoyl-sn-glycerol 3-phosphate in the cytoplasm. diacylglycerol kinase (n-C18:0) (EC 2.7.1.107), encoded by Paeniclostridium_sordellii_W10__.RAST.CDS.1112.
- 1,2-Diacyl-sn-glycerol (dioctadec-11-enoyl, n-C18:1) + ATP => ADP + H+ + 1,2-dioctadec-11-enoyl-sn-glycerol 3-phosphate in the cytoplasm. diacylglycerol kinase (n-C18:1) (EC 2.7.1.107), encoded by Paeniclostridium_sordellii_W10__.RAST.CDS.1112.
- sn-Glycero-3-phosphocholine + H2O => Choline + Glycerol 3-phosphate + H+ in the cytoplasm. Glycerophosphodiester Phosphodiesterase (Glycerophosphocholine) (EC 3.1.4.2, 3.1.4.46), encoded by Paeniclostridium_sordellii_W10__.RAST.CDS.617.
- 1,2-Dianteisoheptadecanoyl-sn-glycerol + ATP => ADP + H+ + 1,2-dianteisoheptadecanoyl-sn-glycerol 3-phosphate (14-methyl-hexadecanoyl, anteiso-C17) in the cytoplasm. anteisoheptadecanoyl-Diacylglycerol kinase (EC 2.7.1.107), encoded by Paeniclostridium_sordellii_W10__.RAST.CDS.1112.
- 1,2-Dianteisopentadecanoyl-sn-glycerol + ATP => ADP + H+ + 1,2-dianteisopentadecanoyl-sn-glycerol 3-phosphate (12-methyl-tetradecanoyl, anteiso-C15) in the cytoplasm. anteisopentadecanoyl-Diacylglycerol kinase (EC 2.7.1.107), encoded by Paeniclostridium_sordellii_W10__.RAST.CDS.1112.
- 1,2-Diisoheptadecanoyl-sn-glycerol + ATP => ADP + H+ + 1,2-diisoheptadecanoyl-sn-glycerol 3-phosphate (15-methyl-hexadecanoyl, iso-C17) in the cytoplasm. isoheptadecanoyl-Diacylglycerol kinase (EC 2.7.1.107), encoded by Paeniclostridium_sordellii_W10__.RAST.CDS.1112.
- 1,2-Diisohexadecanoyl-sn-glycerol + ATP => ADP + H+ + 1,2-diisohexadecanoyl-sn-glycerol 3-phosphate (14-methyl-pentadecanoyl, iso-C16) in the cytoplasm. isohexadecanoyl-Diacylglycerol kinase (EC 2.7.1.107), encoded by Paeniclostridium_sordellii_W10__.RAST.CDS.1112.
- 1,2-Diisopentadecanoyl-sn-glycerol + ATP => ADP + H+ + 1,2-diisopentadecanoyl-sn-glycerol 3-phosphate (13-methyl-tetradecanoyl, iso-C15) in the cytoplasm. isopentadecanoyl-Diacylglycerol kinase (EC 2.7.1.107), encoded by Paeniclostridium_sordellii_W10__.RAST.CDS.1112.
- 1,2-Diisotetradecanoyl-sn-glycerol + ATP => ADP + H+ + 1,2-diisotetradecanoyl-sn-glycerol 3-phosphate (12-methyl-tridecanoyl, iso-C14) in the cytoplasm. isotetradecanoyl-Diacylglycerol kinase (EC 2.7.1.107), encoded by Paeniclostridium_sordellii_W10__.RAST.CDS.1112.
- 1-Acyl-sn-glycero-3-phosphoethanolamine (n-C12:0) + H2O => laurate + sn-Glycero-3-phosphoethanolamine + H+ in the cytoplasm. Lysophospholipase L1 (2-acylglycerophosphoethanolamine, n-C12:0) (EC 3.1.1.5), encoded by Paeniclostridium_sordellii_W10__.RAST.CDS.1929.
- sn-Glycero-3-phosphoethanolamine + H2O => Ethanolamine + Glycerol 3-phosphate + H+ in the cytoplasm. Glycerophosphodiester phosphodiesterase (Glycerophosphoethanolamine) (EC 3.1.4.46), encoded by Paeniclostridium_sordellii_W10__.RAST.CDS.617.
- 1-Acyl-sn-glycero-3-phosphoethanolamine (n-C14:0) + H2O => sn-Glycero-3-phosphoethanolamine + H+ + tetradecanoate (n-C14:0) in the cytoplasm. Lysophospholipase L1 (2-acylglycerophosphoethanolamine, n-C14:0) (EC 3.1.1.5), encoded by Paeniclostridium_sordellii_W10__.RAST.CDS.1929.
- 1-Acyl-sn-glycero-3-phosphoethanolamine (n-C14:1) + H2O => sn-Glycero-3-phosphoethanolamine + H+ + tetradecenoate (n-C14:1) in the cytoplasm. Lysophospholipase L1 (2-acylglycerophosphoethanolamine, n-C14:1) (EC 3.1.1.5), encoded by Paeniclostridium_sordellii_W10__.RAST.CDS.1929.
- 1-Acyl-sn-glycero-3-phosphoethanolamine (n-C16:0) + H2O => sn-Glycero-3-phosphoethanolamine + H+ + Hexadecanoate (n-C16:0) in the cytoplasm. Lysophospholipase L1 (2-acylglycerophosphoethanolamine, n-C16:0) (EC 3.1.1.5), encoded by Paeniclostridium_sordellii_W10__.RAST.CDS.1929.
- 1-Acyl-sn-glycero-3-phosphoethanolamine (n-C16:1) + H2O => sn-Glycero-3-phosphoethanolamine + H+ + Hexadecenoate (n-C16:1) in the cytoplasm. Lysophospholipase L1 (2-acylglycerophosphoethanolamine, n-C16:1) (EC 3.1.1.5), encoded by Paeniclostridium_sordellii_W10__.RAST.CDS.1929.
- 1-Acyl-sn-glycero-3-phosphoethanolamine (n-C18:0) + H2O => sn-Glycero-3-phosphoethanolamine + H+ + octadecanoate (n-C18:0) in the cytoplasm. Lysophospholipase L1 (2-acylglycerophosphoethanolamine, n-C18:0) (EC 3.1.1.5), encoded by Paeniclostridium_sordellii_W10__.RAST.CDS.1929.
- 1-Acyl-sn-glycero-3-phosphoethanolamine (n-C18:1) + H2O => sn-Glycero-3-phosphoethanolamine + H+ + octadecenoate (n-C18:1) in the cytoplasm. Lysophospholipase L1 (2-acylglycerophosphoethanolamine, n-C18:1) (EC 3.1.1.5), encoded by Paeniclostridium_sordellii_W10__.RAST.CDS.1929.
- 1-Acyl-sn-glycero-3-phosphoglycerol (n-C12:0) + H2O => laurate + Glycerophosphoglycerol + H+ in the cytoplasm. Lysophospholipase L1 (2-acylglycerophosphoglycerol, n-C12:0) (EC 3.1.1.5), encoded by Paeniclostridium_sordellii_W10__.RAST.CDS.1929.
- Glycerophosphoglycerol + H2O => Glycerol 3-phosphate + Glycerol + H+ in the cytoplasm. Glycerophosphodiester phosphodiesterase (Glycerophosphoglycerol) (EC 3.1.4.46), encoded by Paeniclostridium_sordellii_W10__.RAST.CDS.617.
- 1-Acyl-sn-glycero-3-phosphoglycerol (n-C14:0) + H2O => Glycerophosphoglycerol + H+ + tetradecanoate (n-C14:0) in the cytoplasm. Lysophospholipase L1 (2-acylglycerophosphoglycerol, n-C14:0) (EC 3.1.1.5), encoded by Paeniclostridium_sordellii_W10__.RAST.CDS.1929.
- 1-Acyl-sn-glycero-3-phosphoglycerol (n-C14:1) + H2O => Glycerophosphoglycerol + H+ + tetradecenoate (n-C14:1) in the cytoplasm. Lysophospholipase L1 (2-acylglycerophosphoglycerol, n-C14:1) (EC 3.1.1.5), encoded by Paeniclostridium_sordellii_W10__.RAST.CDS.1929.
- 1-Acyl-sn-glycero-3-phosphoglycerol (n-C16:0) + H2O => Glycerophosphoglycerol + H+ + Hexadecanoate (n-C16:0) in the cytoplasm. Lysophospholipase L1 (2-acylglycerophosphoglycerol, n-C16:0) (EC 3.1.1.5), encoded by Paeniclostridium_sordellii_W10__.RAST.CDS.1929.
- 1-Acyl-sn-glycero-3-phosphoglycerol (n-C16:1) + H2O => Glycerophosphoglycerol + H+ + Hexadecenoate (n-C16:1) in the cytoplasm. Lysophospholipase L1 (2-acylglycerophosphoglycerol, n-C16:1) (EC 3.1.1.5), encoded by Paeniclostridium_sordellii_W10__.RAST.CDS.1929.
- 1-Acyl-sn-glycero-3-phosphoglycerol (n-C18:0) + H2O => Glycerophosphoglycerol + H+ + octadecanoate (n-C18:0) in the cytoplasm. Lysophospholipase L1 (2-acylglycerophosphoglycerol, n-C18:0) (EC 3.1.1.5), encoded by Paeniclostridium_sordellii_W10__.RAST.CDS.1929.
- 1-Acyl-sn-glycero-3-phosphoglycerol (n-C18:1) + H2O => Glycerophosphoglycerol + H+ + octadecenoate (n-C18:1) in the cytoplasm. Lysophospholipase L1 (2-acylglycerophosphoglycerol, n-C18:1) (EC 3.1.1.5), encoded by Paeniclostridium_sordellii_W10__.RAST.CDS.1929.
- 2-dodecanoyl-sn-glycerol 3-phosphate + H2O => laurate + Glycerol 3-phosphate + 2 H+ in the cytoplasm. Lysophospholipase L2 (2-acylglycerophosphotidate, n-C12:0) (EC 3.1.1.5), encoded by Paeniclostridium_sordellii_W10__.RAST.CDS.1929.
- 2-tetradecanoyl-sn-glycerol 3-phosphate + H2O => Glycerol 3-phosphate + 2 H+ + tetradecanoate (n-C14:0) in the cytoplasm. Lysophospholipase L2 (2-acylglycerophosphotidate, n-C14:0) (EC 3.1.1.5), encoded by Paeniclostridium_sordellii_W10__.RAST.CDS.1929.
- 2-tetradec-7-enoyl-sn-glycerol 3-phosphate + H2O => Glycerol 3-phosphate + 2 H+ + tetradecenoate (n-C14:1) in the cytoplasm. Lysophospholipase L2 (2-acylglycerophosphotidate, n-C14:1) (EC 3.1.1.5), encoded by Paeniclostridium_sordellii_W10__.RAST.CDS.1929.
- 2-hexadecanoyl-sn-glycerol 3-phosphate + H2O => Glycerol 3-phosphate + 2 H+ + Hexadecanoate (n-C16:0) in the cytoplasm. Lysophospholipase L2 (2-acylglycerophosphotidate, n-C16:0) (EC 3.1.1.5), encoded by Paeniclostridium_sordellii_W10__.RAST.CDS.1929.
- 2-hexadec-9-enoyl-sn-glycerol 3-phosphate + H2O => Glycerol 3-phosphate + 2 H+ + Hexadecenoate (n-C16:1) in the cytoplasm. Lysophospholipase L2 (2-acylglycerophosphotidate, n-C16:1) (EC 3.1.1.5), encoded by Paeniclostridium_sordellii_W10__.RAST.CDS.1929.
- 2-octadecanoyl-sn-glycerol 3-phosphate + H2O => Glycerol 3-phosphate + 2 H+ + octadecanoate (n-C18:0) in the cytoplasm. Lysophospholipase L2 (2-acylglycerophosphotidate, n-C18:0) (EC 3.1.1.5), encoded by Paeniclostridium_sordellii_W10__.RAST.CDS.1929.
- 2-octadec-11-enoyl-sn-glycerol 3-phosphate + H2O => Glycerol 3-phosphate + 2 H+ + octadecenoate (n-C18:1) in the cytoplasm. Lysophospholipase L2 (2-acylglycerophosphotidate, n-C18:1) (EC 3.1.1.5), encoded by Paeniclostridium_sordellii_W10__.RAST.CDS.1929.
- 2-Acyl-sn-glycero-3-phosphoethanolamine (n-C12:0) + H2O => laurate + sn-Glycero-3-phosphoethanolamine + H+ in the cytoplasm. Lysophospholipase L2 (2-acylglycerophosphoethanolamine, n-C12:0) (EC 3.1.1.5), encoded by Paeniclostridium_sordellii_W10__.RAST.CDS.1929.
- 2-Acyl-sn-glycero-3-phosphoethanolamine (n-C14:0) + H2O => sn-Glycero-3-phosphoethanolamine + H+ + tetradecanoate (n-C14:0) in the cytoplasm. Lysophospholipase L2 (2-acylglycerophosphoethanolamine, n-C14:0) (EC 3.1.1.5), encoded by Paeniclostridium_sordellii_W10__.RAST.CDS.1929.
- 2-Acyl-sn-glycero-3-phosphoethanolamine (n-C14:1) + H2O => sn-Glycero-3-phosphoethanolamine + H+ + tetradecenoate (n-C14:1) in the cytoplasm. Lysophospholipase L2 (2-acylglycerophosphoethanolamine, n-C14:1) (EC 3.1.1.5), encoded by Paeniclostridium_sordellii_W10__.RAST.CDS.1929.
- 2-Acyl-sn-glycero-3-phosphoethanolamine (n-C16:0) + H2O => sn-Glycero-3-phosphoethanolamine + H+ + Hexadecanoate (n-C16:0) in the cytoplasm. Lysophospholipase L2 (2-acylglycerophosphoethanolamine, n-C16:0) (EC 3.1.1.5), encoded by Paeniclostridium_sordellii_W10__.RAST.CDS.1929.
- 2-Acyl-sn-glycero-3-phosphoethanolamine (n-C16:1) + H2O => sn-Glycero-3-phosphoethanolamine + H+ + Hexadecenoate (n-C16:1) in the cytoplasm. Lysophospholipase L2 (2-acylglycerophosphoethanolamine, n-C16:1) (EC 3.1.1.5), encoded by Paeniclostridium_sordellii_W10__.RAST.CDS.1929.
- 2-Acyl-sn-glycero-3-phosphoethanolamine (n-C18:0) + H2O => sn-Glycero-3-phosphoethanolamine + H+ + octadecanoate (n-C18:0) in the cytoplasm. Lysophospholipase L2 (2-acylglycerophosphoethanolamine, n-C18:0) (EC 3.1.1.5), encoded by Paeniclostridium_sordellii_W10__.RAST.CDS.1929.
- 2-Acyl-sn-glycero-3-phosphoethanolamine (n-C18:1) + H2O => sn-Glycero-3-phosphoethanolamine + H+ + octadecenoate (n-C18:1) in the cytoplasm. Lysophospholipase L2 (2-acylglycerophosphoethanolamine, n-C18:1) (EC 3.1.1.5), encoded by Paeniclostridium_sordellii_W10__.RAST.CDS.1929.
- 2-Acyl-sn-glycero-3-phosphoglycerol (n-C12:0) + H2O => laurate + Glycerophosphoglycerol + H+ in the cytoplasm. Lysophospholipase L2 (2-acylglycerophosphoglycerol, n-C12:0) (EC 3.1.1.5), encoded by Paeniclostridium_sordellii_W10__.RAST.CDS.1929.
- 2-Acyl-sn-glycero-3-phosphoglycerol (n-C14:0) + H2O => Glycerophosphoglycerol + H+ + tetradecanoate (n-C14:0) in the cytoplasm. Lysophospholipase L2 (2-acylglycerophosphoglycerol, n-C14:0) (EC 3.1.1.5), encoded by Paeniclostridium_sordellii_W10__.RAST.CDS.1929.
- 2-Acyl-sn-glycero-3-phosphoglycerol (n-C14:1) + H2O => Glycerophosphoglycerol + H+ + tetradecenoate (n-C14:1) in the cytoplasm. Lysophospholipase L2 (2-acylglycerophosphoglycerol, n-C14:1) (EC 3.1.1.5), encoded by Paeniclostridium_sordellii_W10__.RAST.CDS.1929.
- 2-Acyl-sn-glycero-3-phosphoglycerol (n-C16:0) + H2O => Glycerophosphoglycerol + H+ + Hexadecanoate (n-C16:0) in the cytoplasm. Lysophospholipase L2 (2-acylglycerophosphoglycerol, n-C16:0) (EC 3.1.1.5), encoded by Paeniclostridium_sordellii_W10__.RAST.CDS.1929.
- 2-Acyl-sn-glycero-3-phosphoglycerol (n-C16:1) + H2O => Glycerophosphoglycerol + H+ + Hexadecenoate (n-C16:1) in the cytoplasm. Lysophospholipase L2 (2-acylglycerophosphoglycerol, n-C16:1) (EC 3.1.1.5), encoded by Paeniclostridium_sordellii_W10__.RAST.CDS.1929.
- 2-Acyl-sn-glycero-3-phosphoglycerol (n-C18:0) + H2O => Glycerophosphoglycerol + H+ + octadecanoate (n-C18:0) in the cytoplasm. Lysophospholipase L2 (2-acylglycerophosphoglycerol, n-C18:0) (EC 3.1.1.5), encoded by Paeniclostridium_sordellii_W10__.RAST.CDS.1929.
- 2-Acyl-sn-glycero-3-phosphoglycerol (n-C18:1) + H2O => Glycerophosphoglycerol + H+ + octadecenoate (n-C18:1) in the cytoplasm. Lysophospholipase L2 (2-acylglycerophosphoglycerol, n-C18:1) (EC 3.1.1.5), encoded by Paeniclostridium_sordellii_W10__.RAST.CDS.1929.

Subsystem: Glycerophospholipid metabolism